Cell cycle organisation > DNA replication > telomere replication > telomerase ribonucleoprotein complex > associated component POT
Marchantia polymorpha, MapMan bin assignment (PLAZA 5.0)

Identifier: 13.2.5.1.2
Parent bin: Cell cycle organisation > DNA replication > telomere replication > telomerase ribonucleoprotein complex

Genes assigned to this bin (1):
- Mapoly0002s0230
